Organism: Rattus norvegicus

Inferred computationally, by protein orthology, from the curated human pathway; names of forms and residue numbers follow that pathway's proteins.

Steps, following the curated links (steps without a link are placed after those that make their inputs):

Step 1: DAG is metabolized by DAGL to 2-AG
DAG => 2AG + Fatty Acid
Compartment: plasma membrane
Catalysed by: Diacylglycerol lipase, monoacylglycerol lipase activity (EC 3.1.1.23)
Where:
  DAG = 1,2-diacyl-sn-glycerol
  2AG = 2-arachidonoylglycerol
  Diacylglycerol lipase = any of DAGLA, DAGLB
Evidence (PubMed): 19126434, 10348910
Follows, from another pathway: PLC gamma 2-mediated PIP2 hydrolysis; PLC-beta hydrolyses PIP2 to DAG and IP3
Followed by: step 2

Step 2: 2-AG hydrolysis to arachidonate by MAGL
2AG [plasma membrane] + H2O [cytosol] => AA [plasma membrane] + Glycerol [cytosol] + H+ [cytosol]
Catalysed by: MGLL [plasma membrane], monoacylglycerol lipase activity (EC 3.1.1.23)
Where:
  AA = arachidonate
Evidence (PubMed): 7295321, 18096503, 16116451, 11470505

Step 3: ABHD6,12 hydrolyse 3AG
3AG [plasma membrane] + H2O [cytosol] => AA [plasma membrane] + Glycerol [cytosol] + H+ [cytosol]
Catalysed by: ABHD6,12 [plasma membrane], monoacylglycerol lipase activity (EC 3.1.1.23)
Where:
  3AG = 3-arachidonoyl-sn-glycerol
  ABHD6,12 = any of ABHD12, ABHD6
Evidence (PubMed): 21418147, 22969151

Genes (5): Abhd12, Abhd6, Dagla, Daglb, Mgll

These steps make up the pathway: Arachidonate production from DAG
Reactome R-RNO-426048; GO: arachidonate metabolic process (GO:0019369)

Part of: Effects of PIP2 hydrolysis

Evidence (PubMed): 7295321, 3102469, 11588122, 6788766